AGORA2 Bacteroides thetaiotaomicron ERR2230081: O-glycan degradation
Organism: Bacteroides thetaiotaomicron ERR2230081
15 reactions.

reaction | equation | compartment | EC | gene rule | PMID
GALASE_OGLYCAN1epp: Beta-galactosidase, mucin-type O-glycans, extracellular, periplasmatic | F1alpha + Water -> Core 6 + D-Galactose | periplasm | - | - | -
GLCNACASE_OGLYCAN1epp: N-acetylglucosaminidase, mucin-type O-glycans, extracellular, periplasmatic | Core 6 + Water -> Tn antigen + N-acetyl-D-glucosamine | periplasm | - | - | -
GALNACASE_OGLYCAN1epp: N-acetylgalactosaminidase, mucin-type O-glycans, extracellular, periplasmatic | Tn antigen + Water -> protein-linked serine or threonine residue (O-glycosylation site) + N-acetyl-D-galactosamine | periplasm | - | - | -
GALASE_OGLYCAN3epp: Beta-galactosidase, mucin-type O-glycans, extracellular, periplasmatic | Core 8 + Water -> Tn antigen + D-Galactose | periplasm | - | - | -
GALNACASE_OGLYCAN2epp: N-acetylgalactosaminidase, mucin-type O-glycans, extracellular, periplasmatic | Core 5 + Water -> Tn antigen + N-acetyl-D-galactosamine | periplasm | - | - | -
GALNACASE_OGLYCAN3epp: N-acetylgalactosaminidase, mucin-type O-glycans, extracellular, periplasmatic | Core 7 + Water -> Tn antigen + N-acetyl-D-galactosamine | periplasm | - | - | -
GLCNACASE_OGLYCAN2epp: N-acetylglucosaminidase, mucin-type O-glycans, extracellular, periplasmatic | GlcNAc-alpha-1,4-Core 2 + Water -> N-acetyl-D-glucosamine + Core 2 | periplasm | - | - | -
GLCNACASE_OGLYCAN3epp: N-acetylglucosaminidase, mucin-type O-glycans, extracellular, periplasmatic | Core 2 + Water -> T antigen (core 1) + N-acetyl-D-glucosamine | periplasm | - | - | -
GALASE_OGLYCAN2epp: Beta-galactosidase, mucin-type O-glycans, extracellular, periplasmatic | T antigen (core 1) + Water -> Tn antigen + D-Galactose | periplasm | - | - | -
GLCNACASE_OGLYCAN4epp: N-acetylglucosaminidase, mucin-type O-glycans, extracellular, periplasmatic | GlcNAc-alpha-1,4-Core 1 + Water -> T antigen (core 1) + N-acetyl-D-glucosamine | periplasm | - | - | -
GLCNACASE_OGLYCAN5epp: N-acetylglucosaminidase, mucin-type O-glycans, extracellular, periplasmatic | Core 4 + Water -> N-acetyl-D-glucosamine + Core 3 | periplasm | - | - | -
GLCNACASE_OGLYCAN6epp: N-acetylglucosaminidase, mucin-type O-glycans, extracellular, periplasmatic | Core 3 + Water -> Tn antigen + N-acetyl-D-glucosamine | periplasm | - | - | -
SIAASE_OGLYCAN1epp: Sialidase, mucin-type O-glycans, extracellular, periplasmatic | Water + sialyl-Tn antigen -> Tn antigen + N-acetylneuraminate | periplasm | - | - | -
SIAASE_OGLYCAN2epp: Sialidase, mucin-type O-glycans, extracellular, periplasmatic | disialyl-T antigen + Water -> N-acetylneuraminate + sialyl-T antigen | periplasm | - | - | -
SIAASE_OGLYCAN3epp: Sialidase, mucin-type O-glycans, extracellular, periplasmatic | Water + sialyl-T antigen -> T antigen (core 1) + N-acetylneuraminate | periplasm | - | - | -